Organism: Candidatus Promineifilum breve Cfx-K, genome GCF_900066015.1 (Chloroflexota); 2 of 8 orthologous groups of one pathway present.

- SNZ1, Pyridoxal 5'-phosphate synthase subunit PdxS (COG0214; EC 4.3.3.6): CFX0092_RS07450 (WP_276568083.1, 279 aa)
  aldehydo-D-ribose 5-phosphate + D-glyceraldehyde 3-phosphate + L-glutamine = pyridoxal 5'-phosphate + L-glutamate + phosphate + 3 H2O + H(+)
- SNZ2, Pyridoxal 5'-phosphate synthase subunit PdxT (glutamine amidotransferase) (COG0311; EC 4.3.3.6): CFX0092_RS10820 (WP_095043544.1, 193 aa)
  aldehydo-D-ribose 5-phosphate + D-glyceraldehyde 3-phosphate + L-glutamine = pyridoxal 5'-phosphate + L-glutamate + phosphate + 3 H2O + H(+)
Not found in this genome: PdxB (COG1052), dxs (COG1154), pdxA (COG1995), pdxJ (COG0854), pdxK (COG2240), pdxH (COG0259)

Pathway or system: Pyridoxal phosphate biosynthesis.
